EMBL GEMs Paenibacillus rhizosphaerae FSL R5 0378: Glycine and Serine Metabolism
Organism: Paenibacillus rhizosphaerae FSL R5 0378
12 reactions and 15 genes.
The model file names no subsystems; reactions are grouped by the subsystem or pathway that their identifiers have in BiGG, VMH, KEGG or MetaCyc, so a group may be only a fragment of its pathway.

reaction | equation | compartment | EC | gene rule | PMID
AGTi: Alanine glyoxylate aminotransferase  irreversible | L-Alanine + Glyoxylate <-> Glycine + Pyruvate | cytosol | 2.6.1.44 | WP_076173096.1 | -
GHMT2r: Glycine hydroxymethyltransferase, reversible | L-Serine + 5,6,7,8-Tetrahydrofolate <-> Glycine + H2O + 5,10-Methylenetetrahydrofolate | cytosol | 2.1.2.1 | WP_076174691.1 | -
GLYAT: Glycine C-acetyltransferase | Acetyl-CoA + Glycine <-> L-2-Amino-3-oxobutanoate + CoA | cytosol | 2.3.1.37 | WP_076168545.1 | -
DSERDHr: D-serine dehydrogenase | NADP+ + D-Serine <-> 2-Aminomalonate semialdehyde + H+ + NADPH | cytosol | - | WP_076172587.1 | -
LSERDHr: L-serine dehydrogenase | NADP+ + L-Serine <-> 2-Aminomalonate semialdehyde + H+ + NADPH | cytosol | 1.1.1.276 | WP_076166108.1 or WP_076172587.1 | -
GLYCK2: Glycerate kinase | ATP + (R)-Glycerate -> D-Glycerate 2-phosphate + ADP + H+ | cytosol | 2.7.1.31 | WP_076169722.1 | -
PGCD: Phosphoglycerate dehydrogenase | 3-Phospho-D-glycerate + NAD+ -> 3-Phosphohydroxypyruvate + H+ + NADH | cytosol | 1.1.1.95 | WP_076168950.1 or WP_076170068.1 | -
PSERT: Phosphoserine transaminase | 3-Phosphohydroxypyruvate + L-Glutamate -> 2-Oxoglutarate + O-Phospho-L-serine | cytosol | 2.6.1.52 | WP_076170634.1 | -
PSP_L: Phosphoserine phosphatase (L-serine) | H2O + O-Phospho-L-serine -> Phosphate + L-Serine | cytosol | 3.1.3.3 | WP_076164895.1 | -
SERD_L: L-serine deaminase | L-Serine -> Ammonium + Pyruvate | cytosol | 4.3.1.19 | WP_076169679.1 and WP_076169680.1 | -
SARCOX: Sarcosine oxidase | H2O + O2 + Sarcosine -> Formaldehyde + Glycine + Hydrogen peroxide | cytosol | 1.5.3.1 | WP_076170542.1 or WP_076174979.1 | -
THRD: L-threonine dehydrogenase | NAD+ + L-Threonine -> L-2-Amino-3-oxobutanoate + H+ + NADH | cytosol | 1.1.1.103 | WP_076171052.1 | -

Genes: WP_076173096.1, WP_076172587.1, WP_076174691.1, WP_076168545.1, WP_076169722.1, WP_076166108.1, WP_076168950.1, WP_076170068.1, WP_076170634.1, WP_076164895.1, WP_076170542.1, WP_076174979.1, WP_076169679.1, WP_076169680.1, WP_076171052.1